TF network involved in salinity response

Organism: Arabidopsis thaliana
Source: Plant Reactome R-ATH-9766881

Inferred computationally, by protein orthology, from the curated rice pathway; names of forms and residue numbers follow that pathway's proteins.

Part of: Response to salinity

Steps (the source gives no order; links and order are inferred where one step's product is used by another):

(1) Expression of OsNAC2
Outputs: Homologues of OsNAC2
Location: nucleoplasm
Activated by: ABA
Where:
  Homologues of OsNAC2 = any of NAC59, NAC6
  ABA = (+)-abscisate
Next: step 3

(2) Transcription of OsNAC1/OMTN1 in response to salinity
Outputs: Homologues of OsNAC2
Location: nucleoplasm
Next: step 3

(3) Expression of OsSAPK1
Outputs: SAPK1 (SNRK2.7)
Location: nucleoplasm
Inhibitors (-): Homologues of OsNAC2

(4) Expression of MPK5
Outputs: MPK5 (MPK3)
Location: nucleoplasm

(5) Expression of MPK8
Outputs: Homologues of MPK8
Location: nucleoplasm
Where:
  Homologues of MPK8 = any of MPK8 (MPK19), MPK8 (MPK18)

(6) Expression of MPK15
Outputs: MPK15 (MPK16)
Location: nucleoplasm

(7) Expression of OsERF096
Outputs: ERF6
Location: nucleoplasm

(8) Expression of OsERF101 (OsRAP2.6)
Outputs: Homologues of OsERF101
Location: nucleoplasm
Where:
  Homologues of OsERF101 = any of AT5G07310, Rap2.6L

(9) Expression of SNAC2 (OsNAC6)
Outputs: Homologues of SNAC2 (OsNAC6)
Location: nucleoplasm
Activated by: sodium chloride | Homologues of SERF1
Where:
  Homologues of SNAC2 (OsNAC6) = any of SNAC2 (OsNAC6) (ATAF1), SNAC2 (OsNAC6) (NAC032)
  Homologues of SERF1 = any of AT1G22810, AT1G71520

(10) Expression of OsAB15
Outputs: ABI5
Location: nucleoplasm

(11) Expression of OsWRKY13
Outputs: WRKY69
Location: nucleoplasm
Inhibitors (-): Homologues of SERF1

(12) Transcription of OsNAC10 in response to salinity
Outputs: NAP
Location: nucleoplasm

(13) Transcription of ONAC131 in response to salinity
Outputs: NAP
Location: nucleoplasm
Activated by: Homologues of OsDRAP1 (aka ERF48, OsERF48)
Where:
  Homologues of OsDRAP1 (aka ERF48, OsERF48) = any of AT1G36060, AT4G39780, AT5G65130, AT1G22190, RAP2.4, AT2G22200

Genes (23): ABI5, AT1G22190, AT1G22810, AT1G36060, AT1G71520, AT2G22200, AT4G39780, AT5G07310, AT5G65130, ATAF1, ERF6, MPK16, MPK18, MPK19, MPK3, NAC032, NAC59, NAC6, NAP, RAP2.4, Rap2.6L, SNRK2.7, WRKY69